# Cellular respiration > oxidative phosphorylation > ATP synthase complex > assembly

Organism: Amborella trichopoda
Source: MapMan bin assignment (PLAZA 5.0)

Cellular respiration > oxidative phosphorylation > ATP synthase complex > assembly > chaperone (ATP10) (1):
- ATR0665G582

Cellular respiration > oxidative phosphorylation > ATP synthase complex > assembly > chaperone (ATP11) (1):
ATR0712G057

Cellular respiration > oxidative phosphorylation > ATP synthase complex > assembly > chaperone (ATP12) (1):
- ATR0099G063

Identifier: 2.4.6.3
Parent bin: Cellular respiration > oxidative phosphorylation > ATP synthase complex
Child terms with annotated genes: Cellular respiration > oxidative phosphorylation > ATP synthase complex > assembly > chaperone (ATP10) (1); Cellular respiration > oxidative phosphorylation > ATP synthase complex > assembly > chaperone (ATP11) (1); Cellular respiration > oxidative phosphorylation > ATP synthase complex > assembly > chaperone (ATP12) (1)
